Organism: Miscanthus sinensis
Source: MapMan bin assignment (PLAZA 5.0)

TFC cofactors (16):
Misin17G159700, Misin16G151900, Misin08G165400, Misin07G541200, MisinT236900, Misin07G330300, Misin05G254800, Misin16G151800, Misin04G129600, MisinT000300, Misin08G326800, Misin07G055400, Misin03G118600, Misin02G175000, Misin08G055800, Misin01G182300

Cofactor (2):
Misin01G129500, Misin02G126600

MapMan bin: Cytoskeleton organisation > actin and tubulin folding > post-CCT Tubulin folding pathway
Identifier: 20.3.3
Parent bin: Cytoskeleton organisation > actin and tubulin folding
Child terms with annotated genes: Cytoskeleton organisation > actin and tubulin folding > post-CCT Tubulin folding pathway > TFC tubulin folding cofactors (16); Cytoskeleton organisation > actin and tubulin folding > post-CCT Tubulin folding pathway > tubulin folding cofactor (ARL2) (2)
